Organism: Dinoroseobacter shibae DFL 12 DSM 16493, genome GCF_000018145.1 (Alphaproteobacteria); 1 of 2 orthologous groups of one pathway present.

- AceB, Malate synthase (COG2225; EC 2.3.3.9): DSHI_RS06260 (WP_012177899.1, 724 aa)
  glyoxylate + acetyl-CoA + H2O = (S)-malate + CoA + H(+)
Not found in this genome: AceA (COG2224)

Pathway or system: TCA cycle, glyoxylate bypass.
